D-alanine biosynthesis in Ralstonia insidiosa

Class: Amino-acid biosynthesis. Proteins placed by automatic annotation (unreviewed entries).

Sub-pathway: D-alanine from L-alanine
Step 1 of 1: alanine racemase (EC 5.1.1.1). Genes: A9Y76_08855 (A0A192A242)
  L-alanine = D-alanine [RHEA:20249]
